Organism: Sulfurifustis variabilis skN76, genome GCF_002355415.1 (Gammaproteobacteria); 4 of 7 orthologous groups of one pathway present.

- Dcd, dCTP deaminase (COG0717; EC 3.5.4.13): SVA_RS13515 (WP_096461718.1, 188 aa)
  dCTP + H2O + H(+) = dUTP + NH4(+)
- Dut, dUTP pyrophosphatase (dUTPase) (COG0756; EC 3.6.1.23): SVA_RS12365 (WP_096461515.1, 151 aa)
  dUTP + H2O = dUMP + diphosphate + H(+)
- ThyA, Thymidylate synthase (COG0207; EC 2.1.1.45): SVA_RS06290 (WP_096460392.1, 264 aa)
  dUMP + (6R)-5,10-methylene-5,6,7,8-tetrahydrofolate = 7,8-dihydrofolate + dTMP
- Tmk, Thymidylate kinase (COG0125; EC 2.7.4.9): SVA_RS09150 (WP_096460935.1, 206 aa)
  dTMP + ATP = dTDP + ADP
Not found in this genome: NrdD (COG1328), Dut2 (COG4508), ThyX (COG1351)

Pathway or system: Thymidylate biosynthesis.
